Protein lipoylation via endogenous pathway in Seonamhaeicola maritimus

Class: Protein modification. Proteins placed by automatic annotation (unreviewed entries).

Sub-pathway: protein N(6)-(lipoyl)lysine from octanoyl-[acyl-carrier-protein]
Step 1 of 2: lipoyl(octanoyl) transferase (EC 2.3.1.181). Genes: lipB (FUA22_17715, A0A5C7GDJ8)
  octanoyl-[ACP] + L-lysyl-[protein] = N(6)-octanoyl-L-lysyl-[protein] + holo-[ACP] + H(+) [RHEA:17665]
Step 2 of 2: lipoyl synthase (EC 2.8.1.8). Genes: lipA (FUA22_14570, A0A5C7GFA5)
  [[Fe-S] cluster scaffold protein carrying a second [4Fe-4S](2+) cluster] + N(6)-octanoyl-L-lysyl-[protein] + 2 oxidized [2Fe-2S]-[ferredoxin] + 2 S-adenosyl-L-methionine + 4 H(+) = [[Fe-S] cluster scaffold protein] + N(6)-[(R)-dihydrolipoyl]-L-lysyl-[protein] + 4 Fe(3+) + 2 hydrogen sulfide + 2 5'-deoxyadenosine + 2 L-methionine + 2 reduced [2Fe-2S]-[ferredoxin] [RHEA:16585]
